Murein Recycling in Sphingopyxis baekryungensis DSM 16222
Subsystem of EMBL GEMs Sphingopyxis baekryungensis DSM 16222, a genome-scale metabolic model of Sphingopyxis baekryungensis DSM 16222. It holds 23 reactions and 17 genes.
The model file names no subsystems; reactions are grouped by the subsystem or pathway that their identifiers have in BiGG, VMH, KEGG or MetaCyc, so a group may be only a fragment of its pathway.

1. Murein D,D-endopeptidase (murein4px4px4p) (periplasm)
   H2O + Three disacharide linked murein units (tetrapeptide crosslinked tetrapeptide (A2pm->D-ala) & tetrapeptide corsslinked tetrapeptide (A2pm->D-ala)) (middle of chain) → Three disacharide linked murein units (tetrapeptide crosslinked tetrapeptide (A2pm->D-ala), one uncrosslinked tetrapaptide) (middle of chain)  (periplasm)

2. Murein lytic transglycosylase (murein4px4p4p) (periplasm)
   Three disacharide linked murein units (tetrapeptide crosslinked tetrapeptide (A2pm->D-ala), one uncrosslinked tetrapaptide) (middle of chain) → N-Acetyl-D-glucosamine(anhydrous)N-Acetylmuramyl-tetrapeptide + Two disacharide linked murein units, tetrapeptide corsslinked tetrapeptide (A2pm->D-ala) (middle of chain)  (periplasm)
   Genes: WP_022673388.1 or WP_022673498.1 or WP_022673624.1 or WP_028971042.1 or WP_084489154.1

3. N-Acetyl-D-glucosamine(anhydrous)N-Acetylmuramyl-tetrapeptide amidase (periplasm)
   N-Acetyl-D-glucosamine(anhydrous)N-Acetylmuramyl-tetrapeptide + H2O → L-alanine-D-glutamate-meso-2,6-diaminoheptanedioate-D-alanine + N-Acetyl-D-glucosamine(anhydrous)N-Acetylmuramic acid  (periplasm)
   Genes: WP_022671688.1 or WP_022673471.1

4. Tetrapeptide (LalaDgluMdapDala) transport via ABC system (periplasm)
   ATP [cytosol] + H2O [cytosol] + L-alanine-D-glutamate-meso-2,6-diaminoheptanedioate-D-alanine [periplasm] → L-alanine-D-glutamate-meso-2,6-diaminoheptanedioate-D-alanine [cytosol] + ADP [cytosol] + H+ [cytosol] + Phosphate [cytosol]

5. Tetrapeptide L,D-carboxypeptidase
   L-alanine-D-glutamate-meso-2,6-diaminoheptanedioate-D-alanine + H2O → L-alanine-D-glutamate-meso-2,6-diaminoheptanedioate + D-Alanine  (cytosol)

6. UDP-N-acetylmuramate:L-alanyl-gamma-D-glutamyl-meso-diaminopimelate ligase
   L-alanine-D-glutamate-meso-2,6-diaminoheptanedioate + ATP + UDP-N-acetylmuramate → ADP + H+ + Phosphate + UDP-N-acetylmuramoyl-L-alanyl-D-gamma-glutamyl-meso-2,6-diaminopimelate  (cytosol)

7. GlcNAc-anhMurNAc transport in via proton symport (periplasm)
   N-Acetyl-D-glucosamine(anhydrous)N-Acetylmuramic acid [periplasm] + H+ [periplasm] → N-Acetyl-D-glucosamine(anhydrous)N-Acetylmuramic acid [cytosol] + H+ [cytosol]
   Genes: WP_022673648.1

8. N-Acetyl-D-glucosamine(anhydrous)N-Acetylmuramyl beta -1,4-N-acetylglucosaminidase
   N-Acetyl-D-glucosamine(anhydrous)N-Acetylmuramic acid + H2O → N-Acetyl-D-glucosamine + 1,6-anhydrous-N-Acetylmuramate  (cytosol)
   Genes: WP_022672028.1 or WP_033317365.1

9. N-acetylglucosamine kinase, EC 2.7.1.59
   N-Acetyl-D-glucosamine + ATP → N-Acetyl-D-glucosamine 6-phosphate + ADP + H+  (cytosol)

10. 1,6-anhydrous-N-Acetylmuramate kinase
   1,6-anhydrous-N-Acetylmuramate + ATP + H2O → N-acetylmuramate 6-phosphate + ADP + H+  (cytosol)

11. GlcNAc-anhMurNAc tetrapeptide transport in via proton symport (periplasm)
   N-Acetyl-D-glucosamine(anhydrous)N-Acetylmuramyl-tetrapeptide [periplasm] + H+ [periplasm] → N-Acetyl-D-glucosamine(anhydrous)N-Acetylmuramyl-tetrapeptide [cytosol] + H+ [cytosol]
   Genes: WP_022673648.1

12. N-Acetyl-D-glucosamine(anhydrous)N-Acetylmuramyl-tetrapeptide amidase
   N-Acetyl-D-glucosamine(anhydrous)N-Acetylmuramyl-tetrapeptide + H2O → L-alanine-D-glutamate-meso-2,6-diaminoheptanedioate-D-alanine + N-Acetyl-D-glucosamine(anhydrous)N-Acetylmuramic acid  (cytosol)
   Genes: WP_022672269.1 or WP_022673471.1

13. N-Acetyl-D-glucosamine(anhydrous)N-Acetylmuramyl-tetrapeptide beta -1,4-N-acetylglucosaminidase
   N-Acetyl-D-glucosamine(anhydrous)N-Acetylmuramyl-tetrapeptide + H2O → N-Acetyl-D-glucosamine + 1,6-anhydrous-N-Acetylmuramyl-tetrapeptide  (cytosol)
   Genes: WP_022672028.1 or WP_033317365.1

14. Anhydrous-N-Acetylmuramyl-tetrapeptide amidase
   1,6-anhydrous-N-Acetylmuramyl-tetrapeptide + H2O → L-alanine-D-glutamate-meso-2,6-diaminoheptanedioate-D-alanine + 1,6-anhydrous-N-Acetylmuramate  (cytosol)
   Genes: WP_022672269.1 or WP_022673471.1

15. Murein D,D-endopeptidase (murein4px4p) (periplasm)
   H2O + Two disacharide linked murein units, tetrapeptide corsslinked tetrapeptide (A2pm->D-ala) (middle of chain) → Two linked disacharide tetrapeptide murein units (uncrosslinked, middle of chain)  (periplasm)

16. Murein lytic transglycosylase (murein4p4p) (periplasm)
   Two linked disacharide tetrapeptide murein units (uncrosslinked, middle of chain) → 2 N-Acetyl-D-glucosamine(anhydrous)N-Acetylmuramyl-tetrapeptide  (periplasm)
   Genes: WP_022673388.1 or WP_022673498.1 or WP_022673624.1 or WP_028971042.1 or WP_084489154.1

17. Murein L,D-endopeptidase (murein5px3p) (periplasm)
   H2O + Two disacharide linked murein units, pentapeptide corsslinked tripeptide (A2pm->A2pm) (middle of chain) → Two linked disacharide pentapeptide and tripeptide murein units (uncrosslinked, middle of chain)  (periplasm)
   Genes: WP_022671845.1 or WP_022672215.1 or WP_022673167.1 or WP_022673220.1 or WP_084488908.1 or WP_084489252.1

18. Murein lytic transglycosylase (murein4p3p) (periplasm)
   Two linked disacharide tetrapeptide and tripeptide murein units (uncrosslinked, middle of chain) → N-Acetyl-D-glucosamine(anhydrous)N-Acetylmuramyl-tripeptide + N-Acetyl-D-glucosamine(anhydrous)N-Acetylmuramyl-tetrapeptide  (periplasm)
   Genes: WP_022673388.1 or WP_022673498.1 or WP_022673624.1 or WP_028971042.1 or WP_084489154.1

19. GlcNAc-anhMurNAc tripeptide transport in via proton symport (periplasm)
   N-Acetyl-D-glucosamine(anhydrous)N-Acetylmuramyl-tripeptide [periplasm] + H+ [periplasm] → N-Acetyl-D-glucosamine(anhydrous)N-Acetylmuramyl-tripeptide [cytosol] + H+ [cytosol]
   Genes: WP_022673648.1

20. N-Acetyl-D-glucosamine(anhydrous)N-Acetylmuramyl-tripeptide amidase
   N-Acetyl-D-glucosamine(anhydrous)N-Acetylmuramyl-tripeptide + H2O → L-alanine-D-glutamate-meso-2,6-diaminoheptanedioate + N-Acetyl-D-glucosamine(anhydrous)N-Acetylmuramic acid  (cytosol)
   Genes: WP_022672269.1 or WP_022673471.1

21. N-Acetyl-D-glucosamine(anhydrous)N-Acetylmuramyl-tripeptide beta -1,4-N-acetylglucosaminidase
   N-Acetyl-D-glucosamine(anhydrous)N-Acetylmuramyl-tripeptide + H2O → N-Acetyl-D-glucosamine + 1,6-anhydrous-N-Acetylmuramyl-tripeptide  (cytosol)
   Genes: WP_022672028.1 or WP_033317365.1

22. Anhydrous-N-Acetylmuramyl-tripeptide amidase
   1,6-anhydrous-N-Acetylmuramyl-tripeptide + H2O → L-alanine-D-glutamate-meso-2,6-diaminoheptanedioate + 1,6-anhydrous-N-Acetylmuramate  (cytosol)
   Genes: WP_022672269.1 or WP_022673471.1

23. Murein lytic transglycosylase (murein3p3p) (periplasm)
   Two linked disacharide tripeptide murein units (uncrosslinked, middle of chain) → 2 N-Acetyl-D-glucosamine(anhydrous)N-Acetylmuramyl-tripeptide  (periplasm)
   Genes: WP_022673388.1 or WP_022673498.1 or WP_022673624.1 or WP_028971042.1 or WP_084489154.1